Pathway: Terpenoid backbone biosynthesis - Brevibacillus sp. 7WMA2
KEGG pathway brw00900
Organism: Brevibacillus sp. 7WMA2 (Prokaryotes > Bacteria > Bacilli > Brevibacillus)
Projected from a reference pathway through KEGG orthologs, so not all of it need apply to this organism.
Class: Metabolism > Metabolism of terpenoids and polyketides

[C5 isoprenoid biosynthesis, non-mevalonate pathway (module M00096, complete in this genome)]
1. D-Glyceraldehyde 3-phosphate + Pyruvate <=> 1-Deoxy-D-xylulose 5-phosphate. Pyruvate + D-Glyceraldehyde 3-phosphate <=> 1-Deoxy-D-xylulose 5-phosphate + CO2 (R05636, EC 2.2.1.7). Catalysed by 1-deoxy-D-xylulose-5-phosphate synthase: GOP56_01345.
2. 1-Deoxy-D-xylulose 5-phosphate => 2-C-Methyl-D-erythritol 4-phosphate. 2-C-Methyl-D-erythritol 4-phosphate + NADP+ <=> 1-Deoxy-D-xylulose 5-phosphate + NADPH + H+ (R05688, EC 1.1.1.267). Catalysed by 1-deoxy-D-xylulose-5-phosphate reductoisomerase: GOP56_08450.
3. 2-C-Methyl-D-erythritol 4-phosphate => 4-(Cytidine 5'-diphospho)-2-C-methyl-D-erythritol. 2-C-Methyl-D-erythritol 4-phosphate + CTP <=> 4-(Cytidine 5'-diphospho)-2-C-methyl-D-erythritol + Diphosphate (R05633, EC 2.7.7.60). Catalysed by 2-C-methyl-D-erythritol 4-phosphate cytidylyltransferase: ispD (GOP56_16680).
4. 4-(Cytidine 5'-diphospho)-2-C-methyl-D-erythritol => 2-Phospho-4-(cytidine 5'-diphospho)-2-C-methyl-D-erythritol. 4-(Cytidine 5'-diphospho)-2-C-methyl-D-erythritol + ATP <=> 2-Phospho-4-(cytidine 5'-diphospho)-2-C-methyl-D-erythritol + ADP (R05634, EC 2.7.1.148). Catalysed by 4-diphosphocytidyl-2-C-methyl-D-erythritol kinase: GOP56_16260.
5. 2-Phospho-4-(cytidine 5'-diphospho)-2-C-methyl-D-erythritol => 2-C-Methyl-D-erythritol 2,4-cyclodiphosphate. 2-Phospho-4-(cytidine 5'-diphospho)-2-C-methyl-D-erythritol <=> 2-C-Methyl-D-erythritol 2,4-cyclodiphosphate + CMP (R05637, EC 4.6.1.12). Catalysed by 2-C-methyl-D-erythritol 2,4-cyclodiphosphate synthase: GOP56_16685.
6. 2-C-Methyl-D-erythritol 2,4-cyclodiphosphate => 1-Hydroxy-2-methyl-2-butenyl 4-diphosphate. 2-C-Methyl-D-erythritol 2,4-cyclodiphosphate + 2 Reduced ferredoxin <=> 1-Hydroxy-2-methyl-2-butenyl 4-diphosphate + H2O + 2 Oxidized ferredoxin (R08689, EC 1.17.7.1). Catalysed by (E)-4-hydroxy-3-methylbut-2-enyl-diphosphate synthase: ispG (GOP56_08440). Alternatively: 1-Hydroxy-2-methyl-2-butenyl 4-diphosphate + H2O + Oxidized flavodoxin <=> 2-C-Methyl-D-erythritol 2,4-cyclodiphosphate + Reduced flavodoxin (R10859, EC 1.17.7.3). Catalysed by (E)-4-hydroxy-3-methylbut-2-enyl-diphosphate synthase: ispG.
7. 1-Hydroxy-2-methyl-2-butenyl 4-diphosphate => Isopentenyl diphosphate. 1-Hydroxy-2-methyl-2-butenyl 4-diphosphate + 2 Reduced ferredoxin + 2 H+ <=> Isopentenyl diphosphate + 2 Oxidized ferredoxin + H2O (R05884, EC 1.17.7.4). Catalysed by 4-hydroxy-3-methylbut-2-en-1-yl diphosphate reductase: GOP56_13605.
8. Isopentenyl diphosphate <=> Dimethylallyl diphosphate (R01123, EC 5.3.3.2). Catalysed by isopentenyl-diphosphate Delta-isomerase: GOP56_05020.

[C10-C20 isoprenoid biosynthesis, bacteria (module M00364, complete in this genome)]
1. Dimethylallyl diphosphate + Isopentenyl diphosphate => Geranyl diphosphate. Dimethylallyl diphosphate + Isopentenyl diphosphate <=> Diphosphate + Geranyl diphosphate (R01658, EC 2.5.1.1). Catalysed by geranylgeranyl diphosphate synthase, type II: GOP56_01340.
2. Geranyl diphosphate + Isopentenyl diphosphate => trans,trans-Farnesyl diphosphate. Geranyl diphosphate + Isopentenyl diphosphate <=> Diphosphate + trans,trans-Farnesyl diphosphate (R02003, EC 2.5.1.10). Catalysed by geranylgeranyl diphosphate synthase, type II: GOP56_01340.
3. trans,trans-Farnesyl diphosphate + Isopentenyl diphosphate => Geranylgeranyl diphosphate. trans,trans-Farnesyl diphosphate + Isopentenyl diphosphate <=> Diphosphate + Geranylgeranyl diphosphate (R02061, EC 2.5.1.29). Catalysed by geranylgeranyl diphosphate synthase, type II: GOP56_01340.

[Further reactions]
- Acetyl-CoA <=> Acetoacetyl-CoA. 2 Acetyl-CoA <=> CoA + Acetoacetyl-CoA (R00238, EC 2.3.1.9). Catalysed by acetyl-CoA C-acetyltransferase: GOP56_14775, GOP56_14935, GOP56_21650.
- (S)-3-Hydroxy-3-methylglutaryl-CoA => (R)-Mevalonate. (R)-Mevalonate + CoA + 2 NADP+ <=> (S)-3-Hydroxy-3-methylglutaryl-CoA + 2 NADPH + 2 H+ (R02082, EC 1.1.1.34). Catalysed by hydroxymethylglutaryl-CoA reductase (NADPH): GOP56_04785.
- trans-Anhydromevalonate 5-phosphate => Isopentenyl phosphate. trans-Anhydromevalonate 5-phosphate <=> Isopentenyl phosphate + CO2 (R12895, EC 4.1.1.126). Catalysed by flavin prenyltransferase: GOP56_02435.
- 1-Hydroxy-2-methyl-2-butenyl 4-diphosphate => Dimethylallyl diphosphate. Dimethylallyl diphosphate + 2 Oxidized ferredoxin + H2O <=> 1-Hydroxy-2-methyl-2-butenyl 4-diphosphate + 2 Reduced ferredoxin + 2 H+ (R08210, EC 1.17.7.4). Catalysed by 4-hydroxy-3-methylbut-2-en-1-yl diphosphate reductase: GOP56_13605.
- trans,trans-Farnesyl diphosphate => di-trans,poly-cis-Undecaprenyl diphosphate. trans,trans-Farnesyl diphosphate + 8 Isopentenyl diphosphate <=> di-trans,poly-cis-Undecaprenyl diphosphate + 8 Diphosphate (R06447, EC 2.5.1.31). Catalysed by undecaprenyl diphosphate synthase: GOP56_08460.
- trans,trans-Farnesyl diphosphate => all-trans-Heptaprenyl diphosphate. trans,trans-Farnesyl diphosphate + 4 Isopentenyl diphosphate <=> all-trans-Heptaprenyl diphosphate + 4 Diphosphate (R09247, EC 2.5.1.30). Catalysed by heptaprenyl diphosphate synthase component 1: GOP56_02420; heptaprenyl diphosphate synthase component 2: GOP56_02445.

[Modules complete in this genome]
- C10-C20 isoprenoid biosynthesis, bacteria (M00364)
- C5 isoprenoid biosynthesis, non-mevalonate pathway (M00096)
